EMBL GEMs Bizionia paragorgiae DSM 23842: Membrane Lipid Metabolism
Organism: Bizionia paragorgiae DSM 23842
42 reactions and 25 genes.
The model file names no subsystems; reactions are grouped by the subsystem or pathway that their identifiers have in BiGG, VMH, KEGG or MetaCyc, so a group may be only a fragment of its pathway.

- 3-Oxododecanoyl-CoA + CoA -> Acetyl-CoA + Decanoyl-CoA (n-C10:0CoA) in the cytosol. Acetyl-CoA C-acyltransferase (decanoyl-CoA) (r) (EC 2.3.1.9), encoded by WP_092133204.1.
- 2 Acetyl-CoA <-> Acetoacetyl-CoA + CoA in the cytosol. Acetyl-CoA C-acetyltransferase (EC 2.3.1.9), encoded by WP_092132338.1 or WP_092133204.1 or WP_092136298.1.
- Acetoacetyl-CoA + H+ + NADH <-> (S)-3-Hydroxybutanoyl-CoA + NAD+ in the cytosol. 3-hydroxyacyl-CoA dehydrogenase (acetoacetyl-CoA) (EC 1.1.1.35), encoded by WP_092133290.1.
- (S)-3-Hydroxybutanoyl-CoA <-> Crotonoyl-CoA + H2O in the cytosol. 3-hydroxyacyl-CoA dehydratase (3-hydroxybutanoyl-CoA) (EC 4.2.1.55), encoded by WP_092131583.1 or WP_092132343.1.
- Butanoyl-CoA + FAD <-> Crotonoyl-CoA + FADH2 in the cytosol. Acyl-CoA dehydrogenase (butanoyl-CoA) (EC 1.3.99.3), encoded by WP_092133482.1 or WP_092136577.1.
- Acetyl-CoA + Butanoyl-CoA <-> 3-Oxohexanoyl-CoA + CoA in the cytosol. Acetyl-CoA C-acyltransferase (butanoyl-CoA) (r) (EC 2.3.1.9), encoded by WP_092133204.1.
- 3-Oxohexanoyl-CoA + H+ + NADH <-> (S)-3-Hydroxyhexanoyl-CoA + NAD+ in the cytosol. 3-hydroxyacyl-CoA dehydrogenase (3-oxohexanoyl-CoA) (EC 1.1.1.35), encoded by WP_092133205.1 or WP_092133290.1.
- (S)-3-Hydroxyhexanoyl-CoA <-> H2O + Trans-Hex-2-enoyl-CoA in the cytosol. 3-hydroxyacyl-CoA dehydratase (3-hydroxyhexanoyl-CoA) (EC 4.2.1.74), encoded by WP_092131583.1 or WP_092132343.1.
- FAD + Hexanoyl-CoA (n-C6:0CoA) <-> FADH2 + Trans-Hex-2-enoyl-CoA in the cytosol. Acyl-CoA dehydrogenase (hexanoyl-CoA) (EC 1.3.99.3), encoded by WP_092133482.1 or WP_092136577.1.
- Acetyl-CoA + Hexanoyl-CoA (n-C6:0CoA) <-> 3-Oxooctanoyl-CoA + CoA in the cytosol. Acetyl-CoA C-acyltransferase (hexanoyl-CoA) (r) (EC 2.3.1.9), encoded by WP_092133204.1.
- 3-Oxooctanoyl-CoA + H+ + NADH <-> (S)-3-Hydroxyoctanoyl-CoA + NAD+ in the cytosol. 3-hydroxyacyl-CoA dehydrogenase (3-oxooctanoyl-CoA) (EC 1.1.1.35), encoded by WP_092133205.1 or WP_092133290.1.
- (S)-3-Hydroxyoctanoyl-CoA <-> H2O + Trans-Oct-2-enoyl-CoA in the cytosol. 3-hydroxyacyl-CoA dehydratase (3-hydroxyoctanoyl-CoA) (EC 4.2.1.74), encoded by WP_092131583.1 or WP_092132343.1.
- FAD + Octanoyl-CoA (n-C8:0CoA) <-> FADH2 + Trans-Oct-2-enoyl-CoA in the cytosol. Acyl-CoA dehydrogenase (octanoyl-CoA) (EC 1.3.99.3), encoded by WP_092133482.1.
- Acetyl-CoA + Octanoyl-CoA (n-C8:0CoA) <-> 3-Oxodecanoyl-CoA + CoA in the cytosol. Acetyl-CoA C-acyltransferase (octanoyl-CoA) (r) (EC 2.3.1.9), encoded by WP_092133204.1.
- 3-Oxodecanoyl-CoA + H+ + NADH <-> (S)-3-Hydroxydecanoyl-CoA + NAD+ in the cytosol. 3-hydroxyacyl-CoA dehydrogenase (3-oxodecanoyl-CoA) (EC 1.1.1.35), encoded by WP_092133205.1 or WP_092133290.1.
- (S)-3-Hydroxydecanoyl-CoA <-> Trans-Dec-2-enoyl-CoA + H2O in the cytosol. 3-hydroxyacyl-CoA dehydratase (3-hydroxydecanoyl-CoA) (EC 4.2.1.74), encoded by WP_092131583.1 or WP_092132343.1.
- Decanoyl-CoA (n-C10:0CoA) + FAD <-> Trans-Dec-2-enoyl-CoA + FADH2 in the cytosol. Acyl-CoA dehydrogenase (decanoyl-CoA) (EC 1.3.99.3), encoded by WP_092133482.1.
- Acetyl-CoA + Dodecanoyl-CoA (n-C12:0CoA) <-> 3-Oxotetradecanoyl-CoA + CoA in the cytosol. Acetyl-CoA C-acyltransferase (dodecanoyl-CoA) (r) (EC 2.3.1.9), encoded by WP_092133204.1.
- 3-Oxotetradecanoyl-CoA + H+ + NADH <-> (S)-3-Hydroxytetradecanoyl-CoA + NAD+ in the cytosol. 3-hydroxyacyl-CoA dehydrogenase (3-oxotetradecanoyl-CoA) (EC 1.1.1.35), encoded by WP_092133205.1 or WP_092133290.1.
- (S)-3-Hydroxytetradecanoyl-CoA <-> H2O + Trans-Tetradec-2-enoyl-CoA in the cytosol. 3-hydroxyacyl-CoA dehydratase (3-hydroxytetradecanoyl-CoA) (EC 4.2.1.74), encoded by WP_092131583.1 or WP_092132343.1.
- FAD + Tetradecanoyl-CoA (n-C14:0CoA) <-> FADH2 + Trans-Tetradec-2-enoyl-CoA in the cytosol. Acyl-CoA dehydrogenase (tetradecanoyl-CoA) (EC 1.3.99.3), encoded by WP_092133482.1.
- Tetradecenoyl-CoA (n-C14:1CoA) <-> Trans-Tetradec-2-enoyl-CoA in the cytosol. 3-cis-2-trans-enoyl-CoA isomerase (EC 5.3.3.8), encoded by WP_092131583.1 or WP_092132343.1.
- Acetyl-CoA + Tetradecanoyl-CoA (n-C14:0CoA) <-> 3-Oxohexadecanoyl-CoA + CoA in the cytosol. Acetyl-CoA C-acyltransferase (tetradecanoyl-CoA) (r) (EC 2.3.1.9), encoded by WP_092133204.1.
- 3-Oxohexadecanoyl-CoA + H+ + NADH <-> (S)-3-Hydroxyhexadecanoyl-CoA + NAD+ in the cytosol. 3-hydroxyacyl-CoA dehydrogenase (3-oxohexadecanoyl-CoA) (EC 1.1.1.35), encoded by WP_092133205.1 or WP_092133290.1.
- (S)-3-Hydroxyhexadecanoyl-CoA <-> H2O + Trans-Hexadec-2-enoyl-CoA in the cytosol. 3-hydroxyacyl-CoA dehydratase (3-hydroxyhexadecanoyl-CoA) (EC 4.2.1.74), encoded by WP_092131583.1 or WP_092132343.1.
- FAD + Palmitoyl-CoA (n-C16:0CoA) <-> FADH2 + Trans-Hexadec-2-enoyl-CoA in the cytosol. Acyl-CoA dehydrogenase (hexadecanoyl-CoA) (EC 1.3.99.3), encoded by WP_092133482.1.
- Hexadecenoyl-CoA (n-C16:1CoA) <-> Trans-Hexadec-2-enoyl-CoA in the cytosol. 3-cis-2-trans-enoyl-CoA isomerase (EC 5.3.3.8), encoded by WP_092131583.1 or WP_092132343.1.
- 3-Oxooctadecanoyl-CoA + CoA <-> Acetyl-CoA + Palmitoyl-CoA (n-C16:0CoA) in the cytosol. Acetyl-CoA acyltransferase (hexadecanoyl-CoA), (r), no gene assigned.
- Acetyl-CoA + ATP + Bicarbonate -> ADP + H+ + Malonyl-CoA + Phosphate in the cytosol. Acetyl-CoA carboxylase (EC 6.4.1.2), encoded by (WP_092133081.1 and WP_092133082.1) or (WP_092131957.1 and WP_092131960.1 and WP_092135442.1 and WP_092136646.1).
- Acyl carrier protein + Malonyl-CoA <-> CoA + Malonyl-[acyl-carrier protein] in the cytosol. Malonyl-CoA-ACP transacylase (EC 2.3.1.86), encoded by WP_092134026.1.
- Acetyl-ACP + H+ + Malonyl-[acyl-carrier protein] -> Acyl carrier protein + Acetoacetyl-ACP + CO2 in the cytosol. Beta-ketoacyl-ACP synthase (EC 2.3.1.86), encoded by WP_092131071.1 or WP_092135945.1 or WP_092135990.1 or WP_092136071.1 or (WP_092133936.1 and WP_092135945.1).
- Acyl carrier protein + Acetyl-CoA <-> Acetyl-ACP + CoA in the cytosol. Acetyl-CoA ACP transacylase (EC 2.3.1.86), encoded by WP_092131071.1 or WP_092133936.1 or WP_092135945.1 or WP_092136071.1 or (WP_013869581.1 and WP_092131071.1).
- Acetyl-CoA + H+ + Malonyl-[acyl-carrier protein] -> Acetoacetyl-ACP + CO2 + CoA in the cytosol. Beta-ketoacyl-ACP synthase (2) (EC 2.3.1.180), encoded by WP_092131071.1 or WP_092135945.1 or WP_092136071.1 or (WP_092133936.1 and WP_092135945.1).
- Dodecanoyl-ACP (n-C12:0ACP) + 2 H+ + Malonyl-[acyl-carrier protein] + NADPH -> (R)-3-Hydroxytetradecanoyl-[acyl-carrier protein] + Acyl carrier protein + CO2 + NADP+ in the cytosol. 3-hydroxy-myristoyl-ACP synthesis, encoded by (WP_092134338.1 and WP_092135945.1) or (WP_092133936.1 and WP_092134338.1 and WP_092135945.1) or (WP_092133936.1 and WP_092134616.1 and WP_092135945.1) or (WP_092133936.1 and WP_092134621.1 and WP_092135945.1).
- H+ + Malonyl-[acyl-carrier protein] -> Acetyl-ACP + CO2 in the cytosol. Malonyl-ACP decarboxylase (EC 4.1.1.87), encoded by WP_092131071.1 or WP_092135945.1 or WP_092136071.1.
- Dodecanoyl-CoA (n-C12:0CoA) + FAD -> Trans-Dodec-2-enoyl-CoA + FADH2 in the cytosol. Acyl-CoA dehydrogenase (dodecanoyl-CoA) (EC 1.3.99.3), encoded by WP_092133482.1.
- (S)-3-Hydroxydodecanoyl-CoA <-> Trans-Dodec-2-enoyl-CoA + H2O in the cytosol. 3-hydroxyacyl-CoA dehydratase (3-hydroxydodecanoyl-CoA) (EC 4.2.1.74), encoded by WP_092131583.1 or WP_092132343.1.
- FAD + Stearoyl-CoA (n-C18:0CoA) <-> FADH2 + Trans-Octadec-2-enoyl-CoA in the cytosol. Acyl-CoA dehydrogenase (octadecanoyl-CoA), encoded by WP_092133482.1.
- Octadecenoyl-CoA (n-C18:1CoA) <-> Trans-Octadec-2-enoyl-CoA in the cytosol. 3-cis-2-trans-enoyl-CoA isomerase (EC 5.3.3.8), encoded by WP_092131583.1 or WP_092132343.1.
- (S)-3-Hydroxyoctadecanoyl-CoA <-> H2O + Trans-Octadec-2-enoyl-CoA in the cytosol. 3-hydroxyacyl-CoA dehydratase (3-hydroxyoctadecanoyl-CoA) (EC 4.2.1.134), encoded by WP_092131583.1 or WP_092132343.1.
- 3-Oxododecanoyl-CoA + H+ + NADH <-> (S)-3-Hydroxydodecanoyl-CoA + NAD+ in the cytosol. 3-hydroxyacyl-CoA dehydrogenase (3-oxododecanoyl-CoA) (EC 1.1.1.35), encoded by WP_092133205.1 or WP_092133290.1.
- 3-Oxooctadecanoyl-CoA + H+ + NADH <-> (S)-3-Hydroxyoctadecanoyl-CoA + NAD+ in the cytosol. 3-hydroxyacyl-CoA dehydrogenase (3-oxooctadecanoyl-CoA), peroxisomal (EC 1.1.1.35), encoded by WP_092133290.1.

Genes: WP_092132338.1, WP_092133204.1, WP_092136298.1, WP_092133081.1, WP_092133082.1, WP_092131957.1, WP_092131960.1, WP_092135442.1, WP_092136646.1, WP_092133482.1, WP_092136577.1, WP_092131071.1, WP_092133936.1, WP_092135945.1, WP_092136071.1, WP_013869581.1, WP_092131583.1, WP_092132343.1, WP_092133290.1, WP_092133205.1, WP_092135990.1, WP_092134338.1, WP_092134616.1, WP_092134621.1, WP_092134026.1